Formaldehyde degradation in Hansschlegelia beijingensis

Class: One-carbon metabolism. Proteins placed by automatic annotation (unreviewed entries).

Sub-pathway: formate from formaldehyde (H(4)MPT route)
Step 3 of 5: methenyltetrahydromethanopterin cyclohydrolase (EC 3.5.4.27). Genes: mch (GGR24_000858, A0A7W6D0Q2)
  5,10-methenyl-5,6,7,8-tetrahydromethanopterin + H2O = N(5)-formyl-5,6,7,8-tetrahydromethanopterin + H(+) [RHEA:19053]
Step 4 of 5: formylmethanofuran--tetrahydromethanopterin N-formyltransferase (EC 2.3.1.101). Genes: ffsA (GGR24_000865, A0A7W6CXT7)
  N-formylmethanofuran + 5,6,7,8-tetrahydromethanopterin + H(+) = N(5)-formyl-5,6,7,8-tetrahydromethanopterin + methanofuran [RHEA:18061]
